Clusters of the STRING functional association network
Organism: Chara braunii

Mixed, incl. rRNA processing, and NUC153 domain: CBR_g229, CBR_g38399, CBR_g6403, CBR_g8346, CBR_g12215, CBR_g31037, CBR_g38171, CBR_g41392, CBR_g45454, CBR_g51831, CBR_g56393, CBR_g69987
Mixed, incl. rRNA processing, and U3 snoRNA binding: CBR_g229, CBR_g6403, CBR_g12215, CBR_g31037, CBR_g38171, CBR_g45454
Protein arginine N-methyltransferase, and ATP-dependent RNA helicase DEAD-box, conserved site: CBR_g41210, CBR_g4026, CBR_g9102, CBR_g38188, CBR_g50854
Box H/ACA RNP complex, and Telomere: CBR_g38468, CBR_g3460, CBR_g45714, CBR_g48747, CBR_g2845, CBR_g8989, CBR_g12767
Mixed, incl. tRNA methyltransferase complex, and mRNA pseudouridine synthesis: CBR_g31748, CBR_g63067, CBR_g2844, CBR_g3723, CBR_g3993, CBR_g8316, CBR_g8736, CBR_g9110, CBR_g12754, CBR_g17013, CBR_g18738, CBR_g19915, CBR_g29609, CBR_g38752, CBR_g41719, CBR_g45432, CBR_g50116
tRNA methyltransferase complex, and mRNA pseudouridine synthesis: CBR_g63067, CBR_g2844, CBR_g3723, CBR_g3993, CBR_g9110, CBR_g17013, CBR_g19915, CBR_g29609, CBR_g38752, CBR_g45432
tRNA methyltransferase complex: CBR_g63067, CBR_g9110, CBR_g19915, CBR_g29609, CBR_g45432
Mixed, incl. Elongator holoenzyme complex, and Protein urmylation: CBR_g230, CBR_g15981, CBR_g58805, CBR_g525, CBR_g583, CBR_g982, CBR_g3667, CBR_g17965, CBR_g17964, CBR_g37214, CBR_g37253, CBR_g41270, CBR_g44926, CBR_g55299
rRNA (guanine-N7)-methylation, and Putative RNA methylase family UPF0020: CBR_g15981, CBR_g3667, CBR_g37214, CBR_g41270, CBR_g44926
Elongator holoenzyme complex: CBR_g230, CBR_g58805, CBR_g583, CBR_g17965, CBR_g17964, CBR_g37253
SAM-dependent methyltransferase TRM5/TYW2-type, and Wybutosine metabolic process: CBR_g154, CBR_g49836, CBR_g26428, CBR_g34149, CBR_g42175, CBR_g48263
Peptidyl-diphthamide metabolic process: CBR_g78629, CBR_g3613, CBR_g17567, CBR_g26331, CBR_g41468
Mixed, incl. tRNA 3-end processing, and Mitochondrial RNA 3-end processing: CBR_g12525, CBR_g18657, CBR_g18665, CBR_g36979, CBR_g36977, CBR_g40920, CBR_g40916, CBR_g40915, CBR_g72631, CBR_g78798, CBR_g3548, CBR_g3702, CBR_g3977, CBR_g5744, CBR_g8326, CBR_g12314, CBR_g12605, CBR_g16947, CBR_g17159, CBR_g21009, CBR_g30163, CBR_g31643, CBR_g32563, CBR_g34623, CBR_g34969, CBR_g37123, CBR_g39514, CBR_g44401, CBR_g49698, CBR_g52283, CBR_g55864
Mixed, incl. tRNA 3-terminal CCA addition, and RNA exonuclease REXO1/REXO3/REXO4-like: CBR_g18657, CBR_g18665, CBR_g40920, CBR_g40916, CBR_g40915, CBR_g72631, CBR_g78798, CBR_g3548, CBR_g3702, CBR_g3977, CBR_g5744, CBR_g16947, CBR_g21009, CBR_g30163, CBR_g34623, CBR_g34969, CBR_g37123, CBR_g39514, CBR_g44401, CBR_g55864
Mixed, incl. Mitochondrial RNA catabolic process, and Poly A polymerase head domain: CBR_g18657, CBR_g18665, CBR_g40920, CBR_g40916, CBR_g72631, CBR_g78798, CBR_g3548, CBR_g3702, CBR_g5744, CBR_g16947, CBR_g30163, CBR_g39514, CBR_g55864
Mitochondrial RNA catabolic process, and Poly A polymerase head domain: CBR_g18665, CBR_g40920, CBR_g72631, CBR_g78798, CBR_g3548, CBR_g5744, CBR_g30163, CBR_g55864
RNA exonuclease REXO1/REXO3/REXO4-like, and RNB domain: CBR_g18657, CBR_g40916, CBR_g3702, CBR_g16947, CBR_g39514
tRNA 3-trailer cleavage, endonucleolytic, and DNA catabolic process, endonucleolytic: CBR_g12525, CBR_g8326, CBR_g12605, CBR_g17159, CBR_g49698, CBR_g52283
Formation of translation preinitiation complex, and Malaria: CBR_g6708, CBR_g17727, CBR_g20980, CBR_g36436, CBR_g40437, CBR_g41289
Mixed, incl. TRAMP complex, and Plant specific eukaryotic initiation factor 4B: CBR_g76801, CBR_g262, CBR_g66777, CBR_g8477, CBR_g39468, CBR_g46353, CBR_g55016
Spliceosomal complex, and U2 snRNA binding: CBR_g84973, CBR_g24329, CBR_g38419, CBR_g49869, CBR_g54837, CBR_g3365, CBR_g18565, CBR_g18651, CBR_g21827, CBR_g21841, CBR_g29333, CBR_g32401, CBR_g38933, CBR_g39572, CBR_g49462, CBR_g50284, CBR_g50319, CBR_g52013, CBR_g58788, CBR_g66787, CBR_g88579, CBR_g501, CBR_g479, CBR_g955, CBR_g1094, CBR_g2953, CBR_g3016, CBR_g3193, CBR_g4095, CBR_g6734, CBR_g8275, CBR_g8906, CBR_g12891, CBR_g17162, CBR_g18907, CBR_g18908, CBR_g18892, CBR_g23335, CBR_g25966, CBR_g26347, CBR_g29483, CBR_g29963, CBR_g32473, CBR_g33984, CBR_g39039, CBR_g39242, CBR_g39570, CBR_g39826, CBR_g41290, CBR_g41665, CBR_g44445, CBR_g44940, CBR_g46442, CBR_g46444, CBR_g48393, CBR_g49218, CBR_g49670, CBR_g51523, CBR_g52748, CBR_g55163
Mixed, incl. Catalytic step 2 spliceosome, and snRNA binding: CBR_g84973, CBR_g24329, CBR_g38419, CBR_g49869, CBR_g54837, CBR_g3365, CBR_g18565, CBR_g18651, CBR_g21827, CBR_g21841, CBR_g29333, CBR_g32401, CBR_g38933, CBR_g39572, CBR_g49462, CBR_g58788, CBR_g66787, CBR_g501, CBR_g479, CBR_g955, CBR_g1094, CBR_g2953, CBR_g3016, CBR_g3193, CBR_g4095, CBR_g8275, CBR_g8906, CBR_g18907, CBR_g18892, CBR_g25966, CBR_g26347, CBR_g29483, CBR_g29963, CBR_g32473, CBR_g33984, CBR_g39039, CBR_g39242, CBR_g39570, CBR_g39826, CBR_g41665, CBR_g44445, CBR_g44940, CBR_g46442, CBR_g46444, CBR_g48393, CBR_g49218, CBR_g49670, CBR_g51523, CBR_g55163
Prp19 complex, and Spliceosomal complex: CBR_g84973, CBR_g24329, CBR_g38419, CBR_g49869, CBR_g18651, CBR_g29333, CBR_g39572, CBR_g49462, CBR_g58788, CBR_g66787, CBR_g479, CBR_g2953, CBR_g3016, CBR_g3193, CBR_g8275, CBR_g18892, CBR_g25966, CBR_g26347, CBR_g32473, CBR_g39242, CBR_g39826, CBR_g46442, CBR_g46444, CBR_g49218, CBR_g49670
Prp19 complex, and N-terminal domain of CBF1 interacting co-repressor CIR: CBR_g84973, CBR_g49869, CBR_g18651, CBR_g39572, CBR_g49462, CBR_g58788, CBR_g66787, CBR_g479, CBR_g2953, CBR_g3016, CBR_g3193, CBR_g8275, CBR_g32473, CBR_g39242, CBR_g39826, CBR_g46442, CBR_g46444
Mixed, incl. Prp19 complex, and N-terminal domain of CBF1 interacting co-repressor CIR: CBR_g84973, CBR_g49869, CBR_g18651, CBR_g39572, CBR_g49462, CBR_g479, CBR_g2953, CBR_g3016, CBR_g3193, CBR_g8275, CBR_g32473, CBR_g39242
Prp19 complex: CBR_g84973, CBR_g18651, CBR_g3016, CBR_g3193, CBR_g8275
WD repeat Prp46/PLRG1-like, and Prp19 complex: CBR_g58788, CBR_g66787, CBR_g39826, CBR_g46442, CBR_g46444
Mixed, incl. snoRNA splicing, and RNA recognition motif. (a.k.a. RRM, RBD, or RNP domain): CBR_g24329, CBR_g18892, CBR_g25966, CBR_g49218, CBR_g49670
U2 snRNP, and SF3B4, RNA recognition motif 1: CBR_g54837, CBR_g3365, CBR_g18565, CBR_g21827, CBR_g21841, CBR_g32401, CBR_g38933, CBR_g501, CBR_g955, CBR_g1094, CBR_g4095, CBR_g8906, CBR_g18907, CBR_g29963, CBR_g33984, CBR_g39039, CBR_g39570, CBR_g41665, CBR_g44940, CBR_g48393, CBR_g51523, CBR_g55163
U2 snRNP, and snRNA binding: CBR_g54837, CBR_g3365, CBR_g21827, CBR_g32401, CBR_g38933, CBR_g1094, CBR_g4095, CBR_g18907, CBR_g29963, CBR_g39039, CBR_g39570, CBR_g41665, CBR_g44940, CBR_g48393, CBR_g55163
snRNP Sm proteins: CBR_g21827, CBR_g18907, CBR_g39570, CBR_g44940, CBR_g48393
Matrin/U1-C, C2H2-type zinc finger, and PSP, proline-rich: CBR_g54837, CBR_g38933, CBR_g1094, CBR_g4095, CBR_g29963
U2 snRNP: CBR_g21841, CBR_g501, CBR_g955, CBR_g8906, CBR_g51523
DEAD-box helicase, OB fold, and PRP4-like superfamily: CBR_g50284, CBR_g50319, CBR_g6734, CBR_g18908, CBR_g23335, CBR_g41290, CBR_g52748
Mixed, incl. FF domain, and PRP38 family: CBR_g38440, CBR_g3777, CBR_g4762, CBR_g12232, CBR_g27792
Mixed, incl. Spliceosomal tri-snRNP complex, and OCRE domain: CBR_g19743, CBR_g44339, CBR_g48660, CBR_g51476, CBR_g70690, CBR_g723, CBR_g2801, CBR_g3143, CBR_g3752, CBR_g4366, CBR_g5735, CBR_g16993, CBR_g17671, CBR_g18999, CBR_g23546, LSM4, CBR_g29762, CBR_g31506, CBR_g32002, CBR_g34019, CBR_g37628, CBR_g38174, CBR_g41264, CBR_g41418, CBR_g41482, CBR_g50945, CBR_g52407, CBR_g53671, LSM8
Mixed, incl. Spliceosomal tri-snRNP complex, and U6 snRNA binding: CBR_g19743, CBR_g44339, CBR_g48660, CBR_g51476, CBR_g70690, CBR_g723, CBR_g2801, CBR_g3143, CBR_g3752, CBR_g4366, CBR_g16993, CBR_g23546, LSM4, CBR_g29762, CBR_g31506, CBR_g32002, CBR_g34019, CBR_g37628, CBR_g41418, CBR_g41482, CBR_g50945, CBR_g52407, CBR_g53671, LSM8
Mixed, incl. U4/U6 x U5 tri-snRNP complex, and U5 snRNP: CBR_g19743, CBR_g48660, CBR_g70690, CBR_g2801, CBR_g3143, CBR_g3752, CBR_g4366, CBR_g16993, CBR_g29762, CBR_g31506, CBR_g32002, CBR_g37628, CBR_g41418, CBR_g41482, CBR_g50945, CBR_g52407
U4/U6 x U5 tri-snRNP complex, and pre-mRNA intronic binding: CBR_g48660, CBR_g70690, CBR_g16993, CBR_g29762, CBR_g31506, CBR_g32002, CBR_g37628, CBR_g41418, CBR_g41482, CBR_g50945, CBR_g52407
U5 snRNA binding, and Regulation of miRNA maturation: CBR_g48660, CBR_g16993, CBR_g41418, CBR_g41482, CBR_g50945
